Target: Cstdc5
Organism: Mus musculus (translated from human by orthology)
Identifier: Q497J0

Regulation collected from pathway and interaction resources:
1. Fos (Protein c-Fos) induces transcription of Cstdc5 [DoRothEA-A, HTRI, HTRIdb, TRRUST, DoRothEA confidence A; PMID 9651321]
2. Jun (Transcription factor Jun) induces transcription of Cstdc5 [DoRothEA-A, HTRI, HTRIdb, TRRUST, DoRothEA confidence A; PMID 9651321]
3. Jund (Transcription factor JunD) induces transcription of Cstdc5 [DoRothEA-A, HTRI, HTRIdb, TRRUST, DoRothEA confidence A; PMID 9651321]
4. Tfap2c (Transcription factor AP-2 gamma) induces transcription of Cstdc5 [DoRothEA-A, ExTRI, GEREDB, HTRI, HTRIdb, NTNU.Curated, RegNetwork, TRED, TRRUST, DoRothEA confidence A; PMID 11095974]
5. Binding partners, no direction known: Cstdc5 [HINT, HPRD; PMID 11532941, 20860624]; Ctsb [HINT, HPRD, Lit-BM-17, SPIKE; PMID 10353845, 14503883, 20860624, 33961781, 9585570, 16189514]; Ctsh [BioGRID, HINT, HPRD, SPIKE; PMID 12581647, 33961781, 16189514]; Ptn [HPRD, SPIKE; PMID 16169070, 16713569]